Molybdopterin biosynthesis in Terrihabitans soli IZ6

Genome GCF_014191545.1 (Alphaproteobacteria); 12 of 12 orthologous groups present.

- ModA, ABC-type molybdate transport system, periplasmic component (COG0725): IZ6_RS02625 (WP_222876469.1, 256 aa)
- ModB, ABC-type molybdate transport system, permease component (COG4149): IZ6_RS02630 (WP_222876470.1, 234 aa)
- ModC, ABC-type molybdate transport system, ATPase component (COG4148): IZ6_RS02635 (WP_222876471.1, 210 aa)
- MoaA, GTP 3',8-cyclase MoaA (COG2896; EC 4.1.99.22): IZ6_RS08545 (WP_222874648.1, 344 aa)
  GTP + AH2 + S-adenosyl-L-methionine = (8S)-3',8-cyclo-7,8-dihydroguanosine 5'-triphosphate + 5'-deoxyadenosine + L-methionine + A + H(+)
- MoaC, Molybdenum cofactor biosynthesis enzyme MoaC (COG0315; EC 4.6.1.17): IZ6_RS09000 (WP_222874737.1, 159 aa)
  (8S)-3',8-cyclo-7,8-dihydroguanosine 5'-triphosphate = cyclic pyranopterin phosphate + diphosphate
- MoaE, Molybdopterin synthase catalytic subunit MoaE (COG0314; EC 2.8.1.12): IZ6_RS04310 (WP_222876780.1, 148 aa)
  2 [molybdopterin-synthase sulfur-carrier protein]-C-terminal-Gly-aminoethanethioate + cyclic pyranopterin phosphate + H2O = molybdopterin + 2 [molybdopterin-synthase sulfur-carrier protein]-C-terminal Gly-Gly + 2 H(+)
- MoaD, Molybdopterin synthase sulfur carrier subunit MoaD (COG1977; EC 2.8.1.12): IZ6_RS04315 (WP_222876781.1, 83 aa)
  2 [molybdopterin-synthase sulfur-carrier protein]-C-terminal-Gly-aminoethanethioate + cyclic pyranopterin phosphate + H2O = molybdopterin + 2 [molybdopterin-synthase sulfur-carrier protein]-C-terminal Gly-Gly + 2 H(+)
- MobA, Molybdopterin-guanine dinucleotide biosynthesis protein A (COG0746; EC 2.7.7.77): IZ6_RS14210 (WP_222875694.1, 207 aa)
  Mo-molybdopterin + GTP + H(+) = Mo-molybdopterin guanine dinucleotide + diphosphate
- MobB, Molybdopterin-guanine dinucleotide biosynthesis adapter protein (COG1763): IZ6_RS11080 (WP_222875113.1, 352 aa), IZ6_RS14205 (WP_222875693.1, 171 aa)
- ThiF, Molybdopterin biosynthesis adenylyltransferase (COG0476; EC 2.7.7.80): IZ6_RS15725 (WP_222875967.1, 259 aa)
  [molybdopterin-synthase sulfur-carrier protein]-C-terminal Gly-Gly + ATP + H(+) = [molybdopterin-synthase sulfur-carrier protein]-C-terminal Gly-Gly-AMP + diphosphate
- MoeA, Molybdopterin Mo-transferase (COG0303; EC 2.10.1.1): IZ6_RS09005 (WP_222874738.1, 409 aa), IZ6_RS13080 (WP_222875486.1, 417 aa), IZ6_RS13085 (WP_225873907.1, 660 aa), IZ6_RS13090 (WP_222875488.1, 377 aa)
  adenylyl-molybdopterin + molybdate = Mo-molybdopterin + AMP + H(+)
- MoaB, Molybdopterin adenylyltransferase MoaB/MogA (COG0521; EC 2.7.7.75): IZ6_RS04570 (WP_225874001.1, 181 aa)
  molybdopterin + ATP + H(+) = adenylyl-molybdopterin + diphosphate
